Organism: Papio anubis. Proteins placed by automatic annotation (unreviewed entries).

Sub-pathway: alpha-D-mannose 1-phosphate from D-fructose 6-phosphate
Step 1 of 2: mannose-6-phosphate isomerase (EC 5.3.1.8). Genes: ENSPANG00000016005.3 (A0A096NMS2)
  D-mannose 6-phosphate = D-fructose 6-phosphate [RHEA:12356]
Step 2 of 2: phosphomannomutase (EC 5.4.2.8). Genes: ENSPANG00000026497.4 (A0A096NLL4), ENSPANG00000048796.1 (A0A8I5NNC7)
  alpha-D-mannose 1-phosphate = D-mannose 6-phosphate [RHEA:11140]

Sub-pathway: GDP-alpha-D-mannose from alpha-D-mannose 1-phosphate (GTP route)
Step 1 of 1: mannose-1-phosphate guanylyltransferase (EC 2.7.7.13). Genes: ENSPANG00000006142.3 (A0A096NQL7)
  alpha-D-mannose 1-phosphate + GTP + H(+) = GDP-alpha-D-mannose + diphosphate [RHEA:15229]

Not placed at a step:
Other members. Genes: ENSPANG00000006142.3 (A0A2I3LN07)

Pathway: GDP-alpha-D-mannose biosynthesis (nucleotide-sugar biosynthesis) in Papio anubis.
